Organism: Pseudomonas floridensis. Proteins placed by automatic annotation (unreviewed entries).

Sub-pathway: FMN from riboflavin (ATP route)
Step 1 of 1: riboflavin kinase (EC 2.7.1.26); FAD synthase (EC 2.7.7.2). Genes: BZK31_03060 (A0A1X0NBF3)
  riboflavin + ATP = FMN + ADP + H(+) [RHEA:14357]
  FMN + ATP + H(+) = FAD + diphosphate [RHEA:17237]

Pathway: FMN biosynthesis (cofactor biosynthesis) in Pseudomonas floridensis.
